Fatty acid synthesis in Coprococcus comes ERR1022427
Subsystem of AGORA2 Coprococcus comes ERR1022427, a genome-scale metabolic model of Coprococcus comes ERR1022427, version 2.01. It holds 88 reactions and 7 genes.

- H+ + Malonyl-[acyl-carrier protein] + Octanoyl-ACP (n-C8:0ACP) → 3-Oxodecanoyl-[acyl-carrier protein] + acyl carrier protein + CO2 in the cytosol. 3-oxoacyl-[acyl-carrier-protein] synthase (n-C10:0) (EC 2.3.1.41), encoded by ERR1022427.contigs.RAST.CDS.2503 and ERR1022427.contigs.RAST.CDS.2510.
- 3-Oxodecanoyl-[acyl-carrier protein] + H+ + NADPH ⇌ (R)-3-Hydroxydecanoyl-[acyl-carrier protein] + NADP+ in the cytosol. 3-oxoacyl-[acyl-carrier-protein] reductase (n-C10:0) (EC 1.1.1.100), encoded by ERR1022427.contigs.RAST.CDS.1746 or ERR1022427.contigs.RAST.CDS.2507 or ERR1022427.contigs.RAST.CDS.1803.
- 10-methyl-undecanoyl-ACP + H+ + Malonyl-[acyl-carrier protein] → 12-methyl-3-oxo-tridecanoyl-ACP + acyl carrier protein + CO2 in the cytosol. 10-methyl-undecanoyl-ACPmalonyl-[acyl-carrier-protein] C-acyltransferase (decarboxylating) (EC 2.3.1.41), encoded by ERR1022427.contigs.RAST.CDS.2503 and ERR1022427.contigs.RAST.CDS.2510.
- 12-methyl-3-oxo-tridecanoyl-ACP + H+ + NADPH ⇌ 12-methyl-3-hydroxy-tridecanoyl-ACP + NADP+ in the cytosol. 12-methyl-3-oxo-tridecanoyl-ACPNADP+ oxidoreductase (EC 1.1.1.100), encoded by ERR1022427.contigs.RAST.CDS.1803 or ERR1022427.contigs.RAST.CDS.2507 or ERR1022427.contigs.RAST.CDS.1746.
- Decanoyl-ACP (n-C10:0ACP) + H+ + Malonyl-[acyl-carrier protein] → 3-Oxododecanoyl-[acyl-carrier protein] + acyl carrier protein + CO2 in the cytosol. 3-oxoacyl-[acyl-carrier-protein] synthase (n-C12:0) (EC 2.3.1.41), encoded by ERR1022427.contigs.RAST.CDS.2510 and ERR1022427.contigs.RAST.CDS.2503.
- 3-Oxododecanoyl-[acyl-carrier protein] + H+ + NADPH ⇌ (R)-3-Hydroxydodecanoyl-[acyl-carrier protein] + NADP+ in the cytosol. 3-oxoacyl-[acyl-carrier-protein] reductase (n-C12:0) (EC 1.1.1.100), encoded by ERR1022427.contigs.RAST.CDS.1803 or ERR1022427.contigs.RAST.CDS.2507 or ERR1022427.contigs.RAST.CDS.1746.
- 12-methyl-tridecanoyl-ACP + H+ + Malonyl-[acyl-carrier protein] → 14-methyl-3-oxo-pentadecanoyl-ACP + acyl carrier protein + CO2 in the cytosol. 12-methyl-tridecanoyl-ACPmalonyl-[acyl-carrier-protein] C-acyltransferase (decarboxylating) (EC 2.3.1.41), encoded by ERR1022427.contigs.RAST.CDS.2510 and ERR1022427.contigs.RAST.CDS.2503.
- 14-methyl-3-oxo-pentadecanoyl-ACP + H+ + NADPH ⇌ 14-methyl-3-hydroxy-pentadecanoyl-ACP + NADP+ in the cytosol. 14-methyl-3-oxo-pentadecanoyl-ACPNADP+ oxidoreductase (EC 1.1.1.100), encoded by ERR1022427.contigs.RAST.CDS.2507 or ERR1022427.contigs.RAST.CDS.1803 or ERR1022427.contigs.RAST.CDS.1746.
- Dodecanoyl-ACP (n-C12:0ACP) + H+ + Malonyl-[acyl-carrier protein] → 3-Oxotetradecanoyl-[acyl-carrier protein] + acyl carrier protein + CO2 in the cytosol. 3-oxoacyl-[acyl-carrier-protein] synthase (n-C14:0) (EC 2.3.1.41), encoded by ERR1022427.contigs.RAST.CDS.2510 and ERR1022427.contigs.RAST.CDS.2503.
- 3-Oxotetradecanoyl-[acyl-carrier protein] + H+ + NADPH ⇌ (R)-3-Hydroxytetradecanoyl-[acyl-carrier protein] + NADP+ in the cytosol. 3-oxoacyl-[acyl-carrier-protein] reductase (n-C14:0) (EC 1.1.1.100), encoded by ERR1022427.contigs.RAST.CDS.1803 or ERR1022427.contigs.RAST.CDS.2507 or ERR1022427.contigs.RAST.CDS.1746.
- H+ + Malonyl-[acyl-carrier protein] + Myristoyl-ACP (n-C14:0ACP) → 3-Oxohexadecanoyl-[acyl-carrier protein] + acyl carrier protein + CO2 in the cytosol. 3-oxoacyl-[acyl-carrier-protein] synthase (n-C16:0) (EC 2.3.1.41), encoded by ERR1022427.contigs.RAST.CDS.2503 and ERR1022427.contigs.RAST.CDS.2510.
- 3-Oxohexadecanoyl-[acyl-carrier protein] + H+ + NADPH ⇌ R-3-hydroxypalmitoyl-[acyl-carrier protein] + NADP+ in the cytosol. 3-oxoacyl-[acyl-carrier-protein] reductase (n-C16:0) (EC 1.1.1.100), encoded by ERR1022427.contigs.RAST.CDS.1746 or ERR1022427.contigs.RAST.CDS.2507 or ERR1022427.contigs.RAST.CDS.1803.
- H+ + Malonyl-[acyl-carrier protein] + Palmitoyl-ACP (n-C16:0ACP) → 3-Oxooctadecanoyl-[acyl-carrier protein] + acyl carrier protein + CO2 in the cytosol. 3-oxoacyl-[acyl-carrier-protein] synthase (n-C18:0) (EC 2.3.1.41), encoded by ERR1022427.contigs.RAST.CDS.2503 and ERR1022427.contigs.RAST.CDS.2510.
- 3-Oxooctadecanoyl-[acyl-carrier protein] + H+ + NADPH ⇌ (R)-3-Hydroxyoctadecanoyl-[acyl-carrier protein] + NADP+ in the cytosol. 3-oxoacyl-[acyl-carrier-protein] reductase (n-C18:0) (EC 1.1.1.100), encoded by ERR1022427.contigs.RAST.CDS.1746 or ERR1022427.contigs.RAST.CDS.1803 or ERR1022427.contigs.RAST.CDS.2507.
- 2-methylpropionyl-ACP,isobutyryl-ACP + H+ + Malonyl-[acyl-carrier protein] → 4-methyl-3-oxo-pentanoyl-ACP + acyl carrier protein + CO2 in the cytosol. 2-methylpropionyl-ACPmalonyl-[acyl-carrier-protein] C-acyltransferase (decarboxylating) (EC 2.3.1.41), encoded by ERR1022427.contigs.RAST.CDS.2503 and ERR1022427.contigs.RAST.CDS.2510.
- 4-methyl-3-oxo-pentanoyl-ACP + H+ + NADPH ⇌ 4-methyl-3-hydroxy-pentanoyl-ACP + NADP+ in the cytosol. 4-methyl-3-oxo-pentanoyl-ACPNADP+ oxidoreductase (EC 1.1.1.100), encoded by ERR1022427.contigs.RAST.CDS.1803 or ERR1022427.contigs.RAST.CDS.2507 or ERR1022427.contigs.RAST.CDS.1746.
- 3-methylbutanoyl-ACP,isovaleryl-ACP + H+ + Malonyl-[acyl-carrier protein] → 5-methyl-3-oxo-hexanoyl-ACP + acyl carrier protein + CO2 in the cytosol. 3-methylbutanoyl-ACPmalonyl-[acyl-carrier-protein] C-acyltransferase (decarboxylating) (EC 2.3.1.41), encoded by ERR1022427.contigs.RAST.CDS.2510 and ERR1022427.contigs.RAST.CDS.2503.
- 5-methyl-3-oxo-hexanoyl-ACP + H+ + NADPH ⇌ 5-methyl-3-hydroxy-hexanoyl-ACP + NADP+ in the cytosol. 5-methyl-3-oxo-hexanoyl-ACPNADP+ oxidoreductase (EC 1.1.1.100), encoded by ERR1022427.contigs.RAST.CDS.1746 or ERR1022427.contigs.RAST.CDS.2507 or ERR1022427.contigs.RAST.CDS.1803.
- 5-methyl-3-hydroxy-hexanoyl-ACP → 5-methyl-trans-hex-2-enoyl-ACP + H2O in the cytosol. 5-methyl-3-hydroxy-hexanoyl-ACP hydro-lyase (EC 4.2.1.59), no gene assigned.
- 5-methyl-trans-hex-2-enoyl-ACP + H+ + NADH → 5-methyl-hexanoyl-ACP + NAD+ in the cytosol. 5-methyl-trans-hex-2-enoyl-ACPNAD+ oxidoreductase (A-specific) (EC 1.3.1.9), no gene assigned.
- 5-methyl-hexanoyl-ACP + H+ + Malonyl-[acyl-carrier protein] → 7-methyl-3-oxo-octanoyl-ACP + acyl carrier protein + CO2 in the cytosol. 5-methyl-hexanoyl-ACPmalonyl-[acyl-carrier-protein] C-acyltransferase (decarboxylating) (EC 2.3.1.41), encoded by ERR1022427.contigs.RAST.CDS.2510 and ERR1022427.contigs.RAST.CDS.2503.
- 7-methyl-3-oxo-octanoyl-ACP + H+ + NADPH ⇌ 7-methyl-3-hydroxy-octanoyl-ACP + NADP+ in the cytosol. 7-methyl-3-oxo-octanoyl-ACPNADP+ oxidoreductase (EC 1.1.1.100), encoded by ERR1022427.contigs.RAST.CDS.1803 or ERR1022427.contigs.RAST.CDS.2507 or ERR1022427.contigs.RAST.CDS.1746.
- 7-methyl-3-hydroxy-octanoyl-ACP → 7-methyl-trans-oct-2-enoyl-ACP + H2O in the cytosol. 7-methyl-3-hydroxy-octanoyl-ACP hydro-lyase (EC 4.2.1.59), no gene assigned.
- 7-methyl-trans-oct-2-enoyl-ACP + H+ + NADH → 7-methyl-octanoyl-ACP + NAD+ in the cytosol. 7-methyl-trans-oct-2-enoyl-ACPNAD+ oxidoreductase (A-specific) (EC 1.3.1.9), no gene assigned.
- 7-methyl-octanoyl-ACP + H+ + Malonyl-[acyl-carrier protein] → 9-methyl-3-oxo-decanoyl-ACP + acyl carrier protein + CO2 in the cytosol. 7-methyl-octanoyl-ACPmalonyl-[acyl-carrier-protein] C-acyltransferase (decarboxylating) (EC 2.3.1.41), encoded by ERR1022427.contigs.RAST.CDS.2510 and ERR1022427.contigs.RAST.CDS.2503.
- 9-methyl-3-oxo-decanoyl-ACP + H+ + NADPH ⇌ 9-methyl-3-hydroxy-decanoyl-ACP + NADP+ in the cytosol. 9-methyl-3-oxo-decanoyl-ACPNADP+ oxidoreductase (EC 1.1.1.100), encoded by ERR1022427.contigs.RAST.CDS.1803 or ERR1022427.contigs.RAST.CDS.2507 or ERR1022427.contigs.RAST.CDS.1746.
- 9-methyl-3-hydroxy-decanoyl-ACP → 9-methyl-trans-dec-2-enoyl-ACP + H2O in the cytosol. 9-methyl-3-hydroxy-decanoyl-ACP hydro-lyase (EC 4.2.1.59), no gene assigned.
- 9-methyl-trans-dec-2-enoyl-ACP + H+ + NADH → 9-methyl-decanoyl-ACP + NAD+ in the cytosol. 9-methyl-trans-dec-2-enoyl-ACPNAD+ oxidoreductase (A-specific) (EC 1.3.1.9), no gene assigned.
- 9-methyl-decanoyl-ACP + H+ + Malonyl-[acyl-carrier protein] → 11-methyl-3-oxo-dodecanoyl-ACP + acyl carrier protein + CO2 in the cytosol. 9-methyl-decanoyl-ACPmalonyl-[acyl-carrier-protein] C-acyltransferase (decarboxylating) (EC 2.3.1.41), encoded by ERR1022427.contigs.RAST.CDS.2510 and ERR1022427.contigs.RAST.CDS.2503.
- 11-methyl-3-oxo-dodecanoyl-ACP + H+ + NADPH ⇌ 11-methyl-3-hydroxy-dodecanoyl-ACP + NADP+ in the cytosol. 11-methyl-3-oxo-dodecanoyl-ACPNADP+ oxidoreductase (EC 1.1.1.100), encoded by ERR1022427.contigs.RAST.CDS.1746 or ERR1022427.contigs.RAST.CDS.2507 or ERR1022427.contigs.RAST.CDS.1803.
- 11-methyl-3-hydroxy-dodecanoyl-ACP → 11-methyl-trans-dodec-2-enoyl-ACP + H2O in the cytosol. 11-methyl-3-hydroxy-dodecanoyl-ACP hydro-lyase (EC 4.2.1.59), no gene assigned.
- 11-methyl-trans-dodec-2-enoyl-ACP + H+ + NADH → 11-methyl-dodecanoyl-ACP + NAD+ in the cytosol. 11-methyl-trans-dodec-2-enoyl-ACPNAD+ oxidoreductase (A-specific) (EC 1.3.1.9), no gene assigned.
- 11-methyl-dodecanoyl-ACP + H+ + Malonyl-[acyl-carrier protein] → 13-methyl-3-oxo-tetra-decanoyl-ACP + acyl carrier protein + CO2 in the cytosol. 11-methyl-dodecanoyl-ACPmalonyl-[acyl-carrier-protein] C-acyltransferase (decarboxylating) (EC 2.3.1.41), encoded by ERR1022427.contigs.RAST.CDS.2503 and ERR1022427.contigs.RAST.CDS.2510.
- 13-methyl-3-oxo-tetra-decanoyl-ACP + H+ + NADPH ⇌ 13-methyl-3-hydroxy-tetra-decanoyl-ACP + NADP+ in the cytosol. 13-methyl-3-oxo-tetra-decanoyl-ACPNADP+ oxidoreductase (EC 1.1.1.100), encoded by ERR1022427.contigs.RAST.CDS.1803 or ERR1022427.contigs.RAST.CDS.2507 or ERR1022427.contigs.RAST.CDS.1746.
- 13-methyl-3-hydroxy-tetra-decanoyl-ACP → 13-methyl-trans-tetra-dec-2-enoyl-ACP + H2O in the cytosol. 13-methyl-3-hydroxy-tetra-decanoyl-ACP hydro-lyase (EC 4.2.1.59), no gene assigned.
- 13-methyl-trans-tetra-dec-2-enoyl-ACP + H+ + NADH → 13-methyl-tetra-decanoyl-ACP + NAD+ in the cytosol. 13-methyl-trans-tetra-dec-2-enoyl-ACPNAD+ oxidoreductase (A-specific) (EC 1.3.1.9), no gene assigned.
- 13-methyl-tetra-decanoyl-ACP + H+ + Malonyl-[acyl-carrier protein] → 15-methyl-3-oxo-hexa-decanoyl-ACP + acyl carrier protein + CO2 in the cytosol. 13-methyl-tetra-decanoyl-ACPmalonyl-[acyl-carrier-protein] C-acyltransferase (decarboxylating) (EC 2.3.1.41), encoded by ERR1022427.contigs.RAST.CDS.2503 and ERR1022427.contigs.RAST.CDS.2510.
- 15-methyl-3-oxo-hexa-decanoyl-ACP + H+ + NADPH ⇌ 15-methyl-3-hydroxy-hexa-decanoyl-ACP + NADP+ in the cytosol. 15-methyl-3-oxo-hexa-decanoyl-ACPNADP+ oxidoreductase (EC 1.1.1.100), encoded by ERR1022427.contigs.RAST.CDS.2507 or ERR1022427.contigs.RAST.CDS.1803 or ERR1022427.contigs.RAST.CDS.1746.
- 15-methyl-3-hydroxy-hexa-decanoyl-ACP → 15-methyl-trans-hexa-dec-2-enoyl-ACP + H2O in the cytosol. 15-methyl-3-hydroxy-hexa-decanoyl-ACP hydro-lyase (EC 4.2.1.59), no gene assigned.
- 15-methyl-trans-hexa-dec-2-enoyl-ACP + H+ + NADH → 15-methyl-hexa-decanoyl-ACP + NAD+ in the cytosol. 15-methyl-trans-hexa-dec-2-enoyl-ACPNAD+ oxidoreductase (A-specific) (EC 1.3.1.9), no gene assigned.
- 2-methylbutanoyl-ACP,2-methylbutyryl-ACP + H+ + Malonyl-[acyl-carrier protein] → 4-methyl-3-oxo-hexanoyl-ACP + acyl carrier protein + CO2 in the cytosol. 4-methyl-3-oxo-hexanoyl-ACPmalonyl-[acyl-carrier-protein] C-acyltransferase (decarboxylating) (EC 2.3.1.41), encoded by ERR1022427.contigs.RAST.CDS.2503 and ERR1022427.contigs.RAST.CDS.2510.
- 4-methyl-3-oxo-hexanoyl-ACP + H+ + NADPH ⇌ 4-methyl-3-hydroxy-hexanoyl-ACP + NADP+ in the cytosol. 4-methyl-3-oxo-hexanoyl-ACPNADP+ oxidoreductase (EC 1.1.1.100), encoded by ERR1022427.contigs.RAST.CDS.2507 or ERR1022427.contigs.RAST.CDS.1803 or ERR1022427.contigs.RAST.CDS.1746.
- 4-methyl-3-hydroxy-hexanoyl-ACP → 4-methyl-trans-hex-2-enoyl-ACP + H2O in the cytosol. 4-methyl-3-hydroxy-hexanoyl-ACP hydro-lyase (EC 4.2.1.59), no gene assigned.
- 4-methyl-trans-hex-2-enoyl-ACP + H+ + NADH → 4-methyl-hexanoyl-ACP + NAD+ in the cytosol. 4-methyl-trans-hex-2-enoyl-ACPNAD+ oxidoreductase (A-specific) (EC 1.3.1.9), no gene assigned.
- 4-methyl-hexanoyl-ACP + H+ + Malonyl-[acyl-carrier protein] → 6-methyl-3-oxo-octanoyl-ACP + acyl carrier protein + CO2 in the cytosol. 4-methyl-hexanoyl-ACPmalonyl-[acyl-carrier-protein] C-acyltransferase (decarboxylating) (EC 2.3.1.41), encoded by ERR1022427.contigs.RAST.CDS.2503 and ERR1022427.contigs.RAST.CDS.2510.
- 6-methyl-3-oxo-octanoyl-ACP + H+ + NADPH ⇌ 6-methyl-3-hydroxy-octanoyl-ACP + NADP+ in the cytosol. 6-methyl-3-oxo-octanoyl-ACPNADP+ oxidoreductase (EC 1.1.1.100), encoded by ERR1022427.contigs.RAST.CDS.1746 or ERR1022427.contigs.RAST.CDS.2507 or ERR1022427.contigs.RAST.CDS.1803.
- 6-methyl-3-hydroxy-octanoyl-ACP → 6-methyl-trans-oct-2-enoyl-ACP + H2O in the cytosol. 6-methyl-3-hydroxy-octanoyl-ACP hydro-lyase (EC 4.2.1.59), no gene assigned.
- 6-methyl-trans-oct-2-enoyl-ACP + H+ + NADH → 6-methyl-octanoyl-ACP + NAD+ in the cytosol. 6-methyl-trans-oct-2-enoyl-ACPNAD+ oxidoreductase (A-specific) (EC 1.3.1.9), no gene assigned.
- 6-methyl-octanoyl-ACP + H+ + Malonyl-[acyl-carrier protein] → 8-methyl-3-oxo-decanoyl-ACP + acyl carrier protein + CO2 in the cytosol. 6-methyl-octanoyl-ACPmalonyl-[acyl-carrier-protein] C-acyltransferase (decarboxylating) (EC 2.3.1.41), encoded by ERR1022427.contigs.RAST.CDS.2510 and ERR1022427.contigs.RAST.CDS.2503.
- 8-methyl-3-oxo-decanoyl-ACP + H+ + NADPH ⇌ 8-methyl-3-hydroxy-decanoyl-ACP + NADP+ in the cytosol. 8-methyl-3-oxo-decanoyl-ACPNADP+ oxidoreductase (EC 1.1.1.100), encoded by ERR1022427.contigs.RAST.CDS.1746 or ERR1022427.contigs.RAST.CDS.2507 or ERR1022427.contigs.RAST.CDS.1803.
- 8-methyl-3-hydroxy-decanoyl-ACP → 8-methyl-trans-dec-2-enoyl-ACP + H2O in the cytosol. 8-methyl-3-hydroxy-decanoyl-ACP hydro-lyase (EC 4.2.1.59), no gene assigned.
- 8-methyl-trans-dec-2-enoyl-ACP + H+ + NADPH → 8-methyl-decanoyl-ACP + NADP+ in the cytosol. 8mtdec2eACP[c][e]:nad[c]P+ oxidoreductase (A-specific) (EC 1.3.1.10), no gene assigned.
- 8-methyl-decanoyl-ACP + H+ + Malonyl-[acyl-carrier protein] → 10-methyl-3-oxo-dodecanoyl-ACP + acyl carrier protein + CO2 in the cytosol. 8-methyl-decanoyl-ACPmalonyl-[acyl-carrier-protein] C-acyltransferase (decarboxylating) (EC 2.3.1.41), encoded by ERR1022427.contigs.RAST.CDS.2503 and ERR1022427.contigs.RAST.CDS.2510.
- 10-methyl-3-oxo-dodecanoyl-ACP + H+ + NADPH ⇌ 10-methyl-3-hydroxy-dodecanoyl-ACP + NADP+ in the cytosol. 10-methyl-3-oxo-dodecanoyl-ACPNADP+ oxidoreductase (EC 1.1.1.100), encoded by ERR1022427.contigs.RAST.CDS.1803 or ERR1022427.contigs.RAST.CDS.2507 or ERR1022427.contigs.RAST.CDS.1746.
- 10-methyl-3-hydroxy-dodecanoyl-ACP → 10-methyl-trans-dodec-2-enoyl-ACP + H2O in the cytosol. 10-methyl-3-hydroxy-dodecanoyl-ACP hydro-lyase (EC 4.2.1.59), no gene assigned.
- 10-methyl-trans-dodec-2-enoyl-ACP + H+ + NADH → 10-methyl-dodecanoyl-ACP + NAD+ in the cytosol. 10-methyl-trans-dodec-2-enoyl-ACPNAD+ oxidoreductase (A-specific) (EC 1.3.1.9), no gene assigned.
- 10-methyl-dodecanoyl-ACP + H+ + Malonyl-[acyl-carrier protein] → 12-methyl-3-oxo-tetra-decanoyl-ACP + acyl carrier protein + CO2 in the cytosol. 10-methyl-dodecanoyl-ACPmalonyl-[acyl-carrier-protein] C-acyltransferase (decarboxylating) (EC 2.3.1.41), encoded by ERR1022427.contigs.RAST.CDS.2510 and ERR1022427.contigs.RAST.CDS.2503.
- 12-methyl-3-oxo-tetra-decanoyl-ACP + H+ + NADPH ⇌ 12-methyl-3-hydroxy-tetra-decanoyl-ACP + NADP+ in the cytosol. 12-methyl-3-oxo-tetra-decanoyl-ACPNADP+ oxidoreductase (EC 1.1.1.100), encoded by ERR1022427.contigs.RAST.CDS.1746 or ERR1022427.contigs.RAST.CDS.2507 or ERR1022427.contigs.RAST.CDS.1803.
- 12-methyl-3-hydroxy-tetra-decanoyl-ACP → 12-methyl-trans-tetra-dec-2-enoyl-ACP + H2O in the cytosol. 12-methyl-3-hydroxy-tetra-decanoyl-ACP hydro-lyase (EC 4.2.1.59), no gene assigned.
- 12-methyl-trans-tetra-dec-2-enoyl-ACP + H+ + NADH → 12-methyl-tetra-decanoyl-ACP + NAD+ in the cytosol. 12-methyl-trans-tetra-dec-2-enoyl-ACPNAD+ oxidoreductase (A-specific) (EC 1.3.1.9), no gene assigned.
- 12-methyl-tetra-decanoyl-ACP + H+ + Malonyl-[acyl-carrier protein] → 14-methyl-3-oxo-hexa-decanoyl-ACP + acyl carrier protein + CO2 in the cytosol. 12-methyl-tetra-decanoyl-ACPmalonyl-[acyl-carrier-protein] C-acyltransferase (decarboxylating) (EC 2.3.1.41), encoded by ERR1022427.contigs.RAST.CDS.2510 and ERR1022427.contigs.RAST.CDS.2503.
- 14-methyl-3-oxo-hexa-decanoyl-ACP + H+ + NADPH ⇌ 14-methyl-3-hydroxy-hexa-decanoyl-ACP + NADP+ in the cytosol. 14-methyl-3-oxo-hexa-decanoyl-ACPNADP+ oxidoreductase (EC 1.1.1.100), encoded by ERR1022427.contigs.RAST.CDS.1746 or ERR1022427.contigs.RAST.CDS.1803 or ERR1022427.contigs.RAST.CDS.2507.
- 14-methyl-3-hydroxy-hexa-decanoyl-ACP → 14-methyl-trans-hexa-dec-2-enoyl-ACP + H2O in the cytosol. 14-methyl-3-hydroxy-hexa-decanoyl-ACP hydro-lyase (EC 4.2.1.59), no gene assigned.
- 14-methyl-trans-hexa-dec-2-enoyl-ACP + H+ + NADH → 14-methyl-hexa-decanoyl-ACP + NAD+ in the cytosol. 14-methyl-trans-hexa-dec-2-enoyl-ACPNAD+ oxidoreductase (A-specific) (EC 1.3.1.9), no gene assigned.
- 4-methyl-pentanoyl-ACP + H+ + Malonyl-[acyl-carrier protein] → 6-methyl-3-oxo-heptanoyl-ACP + acyl carrier protein + CO2 in the cytosol. 4-methyl-pentanoyl-ACPmalonyl-[acyl-carrier-protein] C-acyltransferase (decarboxylating) (EC 2.3.1.41), encoded by ERR1022427.contigs.RAST.CDS.2503 and ERR1022427.contigs.RAST.CDS.2510.
- 6-methyl-3-oxo-heptanoyl-ACP + H+ + NADPH ⇌ 6-methyl-3-hydroxy-heptanoyl-ACP + NADP+ in the cytosol. 6-methyl-3-oxo-heptanoyl-ACPNADP+ oxidoreductase (EC 1.1.1.100), encoded by ERR1022427.contigs.RAST.CDS.1803 or ERR1022427.contigs.RAST.CDS.2507 or ERR1022427.contigs.RAST.CDS.1746.
- Butyryl-ACP (n-C4:0ACP) + H+ + Malonyl-[acyl-carrier protein] → 3-Oxohexanoyl-[acyl-carrier protein] + acyl carrier protein + CO2 in the cytosol. 3-oxoacyl-[acyl-carrier-protein] synthase (n-C6:0) (EC 2.3.1.41), encoded by ERR1022427.contigs.RAST.CDS.2503 and ERR1022427.contigs.RAST.CDS.2510.
- 3-Oxohexanoyl-[acyl-carrier protein] + H+ + NADPH ⇌ (R)-3-Hydroxyhexanoyl-[acyl-carrier protein] + NADP+ in the cytosol. 3-oxoacyl-[acyl-carrier-protein] reductase (n-C6:0) (EC 1.1.1.100), encoded by ERR1022427.contigs.RAST.CDS.2507 or ERR1022427.contigs.RAST.CDS.1803 or ERR1022427.contigs.RAST.CDS.1746.
- 6-methyl-heptanoyl-ACP + H+ + Malonyl-[acyl-carrier protein] → 8-methyl-3-oxo-nonanoyl-ACP + acyl carrier protein + CO2 in the cytosol. 6-methyl-heptanoyl-ACPmalonyl-[acyl-carrier-protein] C-acyltransferase (decarboxylating) (EC 2.3.1.41), encoded by ERR1022427.contigs.RAST.CDS.2503 and ERR1022427.contigs.RAST.CDS.2510.
- 8-methyl-3-oxo-nonanoyl-ACP + H+ + NADPH ⇌ 8-methyl-3-hydroxy-nonanoyl-ACP + NADP+ in the cytosol. 8-methyl-3-oxo-nonanoyl-ACPNADP+ oxidoreductase (EC 1.1.1.100), encoded by ERR1022427.contigs.RAST.CDS.1803 or ERR1022427.contigs.RAST.CDS.2507 or ERR1022427.contigs.RAST.CDS.1746.
- H+ + Hexanoyl-ACP (n-C6:0ACP) + Malonyl-[acyl-carrier protein] → 3-Oxooctanoyl-[acyl-carrier protein] + acyl carrier protein + CO2 in the cytosol. 3-oxoacyl-[acyl-carrier-protein] synthase (n-C8:0) (EC 2.3.1.41), encoded by ERR1022427.contigs.RAST.CDS.2503 and ERR1022427.contigs.RAST.CDS.2510.
- 3-Oxooctanoyl-[acyl-carrier protein] + H+ + NADPH ⇌ (R)-3-Hydroxyoctanoyl-[acyl-carrier protein] + NADP+ in the cytosol. 3-oxoacyl-[acyl-carrier-protein] reductase (n-C8:0) (EC 1.1.1.100), encoded by ERR1022427.contigs.RAST.CDS.1746 or ERR1022427.contigs.RAST.CDS.2507 or ERR1022427.contigs.RAST.CDS.1803.
- 8-methyl-nonanoyl-ACP + H+ + Malonyl-[acyl-carrier protein] → 10-methyl-3-oxo-undecanoyl-ACP + acyl carrier protein + CO2 in the cytosol. 8-methyl-nonanoyl-ACPmalonyl-[acyl-carrier-protein] C-acyltransferase (decarboxylating) (EC 2.3.1.41), encoded by ERR1022427.contigs.RAST.CDS.2510 and ERR1022427.contigs.RAST.CDS.2503.
- 10-methyl-3-oxo-undecanoyl-ACP + H+ + NADPH ⇌ 10-methyl-3-hydroxy-undecanoyl-ACP + NADP+ in the cytosol. 10-methyl-3-oxo-undecanoyl-ACPNADP+ oxidoreductase (EC 1.1.1.100), encoded by ERR1022427.contigs.RAST.CDS.2507 or ERR1022427.contigs.RAST.CDS.1803 or ERR1022427.contigs.RAST.CDS.1746.
- (R)-3-hydroxybutanoyl-CoA(4-) ⇌ crotonoyl-CoA(4-) + H2O in the cytosol. 3-hydroxyacyl-CoA ((R)-3-hydroxybutanoyl-CoA) (EC 4.2.1.55), encoded by ERR1022427.contigs.RAST.CDS.3262.
- (S)-3-hydroxybutanoyl-CoA(4-) ⇌ crotonoyl-CoA(4-) + H2O in the cytosol. 3-hydroxyacyl-CoA dehydratase (3-hydroxybutanoyl-CoA) (EC 4.2.1.17), no gene assigned.
- Acetoacetyl-CoA + H+ + NADH ⇌ (S)-3-hydroxybutanoyl-CoA(4-) + NAD+ in the cytosol. 3-hydroxyacyl-CoA dehydrogenase (acetoacetyl-CoA) (EC 1.1.1.35), encoded by unknown gene and ERR1022427.contigs.RAST.CDS.3261.
- 3-Oxohexanoyl-CoA + H+ + NADH ⇌ (S)-3-Hydroxyhexanoyl-CoA + NAD+ in the cytosol. 3-hydroxyacyl-CoA dehydrogenase (3-oxohexanoyl-CoA) (EC 1.1.1.35), encoded by unknown gene and ERR1022427.contigs.RAST.CDS.3261.
- 3-Oxooctanoyl-CoA + H+ + NADH ⇌ (S)-3-Hydroxyoctanoyl-CoA + NAD+ in the cytosol. 3-hydroxyacyl-CoA dehydrogenase (3-oxooctanoyl-CoA) (EC 1.1.1.35), encoded by ERR1022427.contigs.RAST.CDS.3261 and unknown gene.
- 3-Oxodecanoyl-CoA + H+ + NADH ⇌ (S)-3-Hydroxydecanoyl-CoA + NAD+ in the cytosol. 3-hydroxyacyl-CoA dehydrogenase (3-oxodecanoyl-CoA) (EC 1.1.1.35), encoded by unknown gene and ERR1022427.contigs.RAST.CDS.3261.
- 3-Oxododecanoyl-CoA + H+ + NADH ⇌ (S)-3-Hydroxydodecanoyl-CoA + NAD+ in the cytosol. 3-hydroxyacyl-CoA dehydrogenase (3-oxododecanoyl-CoA) (EC 1.1.1.35), encoded by unknown gene and ERR1022427.contigs.RAST.CDS.3261.
- 3-Oxotetradecanoyl-CoA + H+ + NADH ⇌ (S)-3-Hydroxytetradecanoyl-CoA + NAD+ in the cytosol. 3-hydroxyacyl-CoA dehydrogenase (3-oxotetradecanoyl-CoA) (EC 1.1.1.35), encoded by unknown gene and ERR1022427.contigs.RAST.CDS.3261.
- 3-oxopalmitoyl-CoA(4-) + H+ + NADH ⇌ (S)-3-Hydroxyhexadecanoyl-CoA + NAD+ in the cytosol. 3-hydroxyacyl-CoA dehydrogenase (3-oxohexadecanoyl-CoA) (EC 1.1.1.35), encoded by ERR1022427.contigs.RAST.CDS.3261 and unknown gene.
- (2S,3S)-3-hydroxy-2-methylbutanoyl-CoA(4-) + NAD+ ⇌ 2-methylacetoacetyl-CoA(4-) + H+ + NADH in the cytosol. 3-hydroxyacyl-CoA dehydrogenase (2-Methylacetoacetyl-CoA) (EC 1.1.1.35), encoded by ERR1022427.contigs.RAST.CDS.3261 and unknown gene.
- (3S)-3-Hydroxyadipyl-CoA + NAD+ → H+ + NADH + 3-Oxoadipyl-CoA in the cytosol. 3-hydroxyadipyl-CoA dehydrogenase (NADH) (EC 1.1.1.35), encoded by unknown gene and ERR1022427.contigs.RAST.CDS.3261.
- Acetyl-ACP + H+ + Malonyl-[acyl-carrier protein] → acyl carrier protein + Acetoacetyl-ACP + CO2 in the cytosol. beta-ketoacyl-ACP synthase (EC 2.3.1.41), encoded by ERR1022427.contigs.RAST.CDS.2510 and ERR1022427.contigs.RAST.CDS.2503.
- Acetoacetyl-ACP + H+ + NADPH ⇌ (3R)-3-Hydroxyacyl-[acyl-carrier protein] + NADP+ in the cytosol. 3-oxoacyl-[acyl-carrier-protein] reductase (n-C4:0) (EC 1.1.1.100), encoded by ERR1022427.contigs.RAST.CDS.1803 or ERR1022427.contigs.RAST.CDS.2507 or ERR1022427.contigs.RAST.CDS.1746.
- Acetoacetyl-ACP + 23 H+ + 7 Malonyl-[acyl-carrier protein] + 16 NADPH → 7 acyl carrier protein + 7 CO2 + 8 H2O + 16 NADP+ + Octadecanoyl-ACP (n-C18:0ACP) in the cytosol. Fatty acid biosynthesis (n-C18:0), no gene assigned.